Chromatin organisation > post-translational histone modification > histone deacetylation > HD1 histone deacetylase family
Medicago truncatula, MapMan bin assignment (PLAZA 5.0)

Identifier: 12.3.2.1
Parent bin: Chromatin organisation > post-translational histone modification > histone deacetylation
Child terms with annotated genes: Chromatin organisation > post-translational histone modification > histone deacetylation > HD1 histone deacetylase family > class-I histone deacetylase activities (21); Chromatin organisation > post-translational histone modification > histone deacetylation > HD1 histone deacetylase family > class-II histone deacetylase (4); Chromatin organisation > post-translational histone modification > histone deacetylation > HD1 histone deacetylase family > class-III histone deacetylase (1)

Chromatin organisation > post-translational histone modification > histone deacetylation > HD1 histone deacetylase family > class-I histone deacetylase activities (21):
Medtr5g036670, Medtr5g004640, Medtr6g033340, Medtr5g016350, Medtr3g077160, Medtr3g111670, Medtr3g118535, Medtr6g033350, Medtr6g033345, Medtr1g095570, Medtr1g021970, Medtr5g016370, Medtr4g095058, Medtr1g077090, Medtr2g087270, Medtr8g033340, Medtr8g069945, Medtr4g055080, Medtr6g065070, Medtr6g008970, Medtr8g062700

Chromatin organisation > post-translational histone modification > histone deacetylation > HD1 histone deacetylase family > class-II histone deacetylase (4):
Medtr2g087270 Medtr4g109500 Medtr4g111985 Medtr8g093800

Chromatin organisation > post-translational histone modification > histone deacetylation > HD1 histone deacetylase family > class-III histone deacetylase (1):
- Medtr1g016440
